L-isoleucine biosynthesis in Spirochaeta lutea

Class: Amino-acid biosynthesis. Proteins placed by automatic annotation (unreviewed entries).

Sub-pathway: 2-oxobutanoate from pyruvate
Step 1 of 3: (R)-citramalate synthase (EC 2.3.3.21). Genes: DC28_01260 (A0A098R179)
  pyruvate + acetyl-CoA + H2O = (3R)-citramalate + CoA + H(+) [RHEA:19045]

Sub-pathway: L-isoleucine from 2-oxobutanoate
Step 1 of 4: acetolactate synthase (EC 2.2.1.6). Genes: DC28_06590 (A0A098QYU3), DC28_00515 (A0A098R0Q8), DC28_00510 (A0A098R191)
  2 pyruvate + H(+) = (2S)-2-acetolactate + CO2 [RHEA:25249]
Step 3 of 4: dihydroxy-acid dehydratase (EC 4.2.1.9). Genes: ilvD (DC28_11650, A0A098QVL9), ilvD (DC28_02835, A0A098R1E4)
  (2R,3R)-2,3-dihydroxy-3-methylpentanoate = (S)-3-methyl-2-oxopentanoate + H2O [RHEA:27694]
  (2R)-2,3-dihydroxy-3-methylbutanoate = 3-methyl-2-oxobutanoate + H2O [RHEA:24809]

Not placed at a step:
Other members. Genes: DC28_07615 (A0A098R0J2)
